# Other types of O-glycan biosynthesis - Telmatherina bonti
KEGG pathway tbt00514
Organism: Telmatherina bonti
Projected from a reference pathway through KEGG orthologs, so not all of it need apply to this organism.
Only part of this genome's gene assignments is listed here.
Class: Metabolism > Glycan biosynthesis and metabolism

Reactions
  UDP-alpha-D-galactose + Procollagen 5-hydroxy-L-lysine <=> UDP + 5-(D-Galactosyloxy)-L-lysine-procollagen (R03380, EC 2.4.1.50). Catalysed by lysyl hydroxylase/galactosyltransferase/glucosyltransferase: plod3 (306768843).
  UDP-glucose + 5-(D-Galactosyloxy)-L-lysine-procollagen <=> UDP + 1,2-D-Glucosyl-5-D-(galactosyloxy)-L-lysine-procollagen (R04491, EC 2.4.1.66). Catalysed by lysyl hydroxylase/galactosyltransferase/glucosyltransferase: plod3.
  UDP-D-galactose + Tn antigen <=> UDP + Thomsen-Friedenreich antigen (R05908, EC 2.4.1.122). Catalysed by glycoprotein-N-acetylgalactosamine 3-beta-galactosyltransferase: c1galt1la (306754992), c1galt1lb (306756823).
  UDP-N-acetyl-D-glucosamine + G13052 <=> UDP + G13053 (R09296, EC 2.4.1.222). Catalysed by fringe: lfng (306765421), rfng (306771914), mfng (306774711).
  CMP-N-acetylneuraminate + G13054 <=> CMP + G05914 (R09297, EC 2.4.3.6). Catalysed by N-acetyllactosaminide alpha-2,3-sialyltransferase (sialyltransferase 6): LOC306757964 (306757964).
